# Focal adhesion - Meriones unguiculatus (Mongolian gerbil)
KEGG pathway mun04510
Organism: Meriones unguiculatus (Mongolian gerbil) (Eukaryotes > Animals > Mammals > Rodents)
The steps and any description are KEGG's general ones. This genome's genes are matched to them by orthology.
Class: Cellular Processes > Cellular community - eukaryotes

Cell-matrix adhesions play essential roles in important biological processes including cell motility, cell proliferation, cell differentiation, regulation of gene expression and cell survival. At the cell-extracellular matrix contact points, specialized structures are formed and termed focal adhesions, where bundles of actin filaments are anchored to transmembrane receptors of the integrin family through a multi-molecular complex of junctional plaque proteins. Some of the constituents of focal adhesions participate in the structural link between membrane receptors and the actin cytoskeleton, while others are signalling molecules, including different protein kinases and phosphatases, their substrates, and various adapter proteins. Integrin signaling is dependent upon the non-receptor tyrosine kinase activities of the FAK and src proteins as well as the adaptor protein functions of FAK, src and Shc to initiate downstream signaling events. These signalling events culminate in reorganization of the actin cytoskeleton; a prerequisite for changes in cell shape and motility, and gene expression. Similar morphological alterations and modulation of gene expression are initiated by the binding of growth factors to their respective receptors, emphasizing the considerable crosstalk between adhesion- and growth factor-mediated signalling.

## Interactions and regulation (reference wiring, genes placed by orthology)
Key: -> activation, -| inhibition, => induced expression, =| repressed expression, --- binding, -+- dissociation, ..> indirect effect, -/- lost interaction, ... state change.
Vwf group (Vwf, Thbs1, Comp, Thbs2, Thbs3, Thbs4, Lamc1, Lamb1, Lama1, Lama2, Fn1, Col1a1, Col1a2, Col2a1, Col4a5, Col4a4, Col4a3, Col4a2, Col4a1, Col6a2, Col6a1, Col6a5, Col6a6, Col6a3, Col9a2, Col9a3, Col9a1, Lama3, Lama5, Lama4, Lamb2, Lamb3, Lamc2, Lamc3, Chad, Reln, Spp1, Vtn, Tnr, Tnxb, Tnn, Tnc, Ibsp, 110550189 [COL6A]) -> the complex of Itgb1 group (Itgb1, Itgb3, Itgb4, Itgb5, Itgb6, Itgb7, Itgb8) + Itga2b group (Itga2b, Itga1, Itga2, Itga3, Itga4, Itga5, Itga6, Itgav, Itga7, Itga8, Itga9, Itga10, Itga11)
Flna/Flnb --- the complex of Itgb1 group + Itga2b group
Zyx --- Actn1/Actn4; Actg1/Actb
Actn1/Actn4 --- the complex of Itgb1 group + Itga2b group
Vasp --- the complex of Itgb1 group + Itga2b group; Actg1/Actb
Emp2 --- Itgb1 group
Itgb1 group --- Cav1/Cav2/Cav3; Prkca/Prkcb/Prkcg
Itgb1 group -> Src; Ptk2
Cav1/Cav2/Cav3 -> Fyn
Fyn -> Shc1 group (Shc1, Shc2, Shc3, Shc4) (phosphorylation)
Shc1 group -> Grb2
Grb2 -> Sos1/Sos2
Sos1/Sos2 -> Hras
Hras -> Pik3cb group (Pik3cb, Pik3ca, Pik3cd, Pik3r2, Pik3r1, Pik3r3); Raf1
Pik3cb group is linked to Ilk, Pdpk1, Akt2/Akt1/Akt3 and Vav1/Vav3/Vav2 via Phosphatidylinositol-3,4,5-trisphosphate
Pdpk1 phosphorylates Akt2/Akt1/Akt3
Akt2/Akt1/Akt3 -| Gsk3b (phosphorylation)
Gsk3b -| Ctnnb1 (phosphorylation)
Ctnnb1 => Ccnd1/Ccnd2/Ccnd3
Ilk --- Pxn
Ilk phosphorylates Akt2/Akt1/Akt3
Pxn --- the complex of Itgb1 group + Itga2b group; Vcl; Parva/Parvg/Parvb
Pxn ..> Actg1/Actb
Parva/Parvg/Parvb --- the complex of Itgb1 group + Itga2b group; Ilk; Actg1/Actb
Vcl --- Actn1/Actn4; Tln2/Tln1; Actg1/Actb
Tln2/Tln1 --- the complex of Itgb1 group + Itga2b group
Vav1/Vav3/Vav2 -> Rac1/Rac2/Rac3
Rac1/Rac2/Rac3 -> Pak1 group (Pak1, Pak2, Pak3, Pak4, Pak5, Pak6)
Rac1/Rac2/Rac3 ..> Mapk8/Mapk9/Mapk10 (phosphorylation)
Rac1/Rac2/Rac3 -> Actg1/Actb (indirect effect)
Pak1 group phosphorylates Raf1 and Map2k1
Pak1 group -| Mylk group (Mylk, Mylk2, Mylk3, Mylk4) (phosphorylation)
Mylk group -> Myl2 group (Myl2, Myl7, Myl9, Myl10, Myl11, 110539680 [MYL12], 110539681 [MYL12], 110550148 [MYL12]) (phosphorylation)
Myl2 group -> Actg1/Actb
Raf1 phosphorylates Map2k1
Raf1 -| Bad (phosphorylation)
Map2k1 phosphorylates Mapk3/Mapk1
Map2k1 -| Bad (phosphorylation)
Mapk3/Mapk1 phosphorylates Elk1 and Bcl2
Elk1 => Ccnd1/Ccnd2/Ccnd3; Birc3/Birc2/Xiap
Mapk8/Mapk9/Mapk10 phosphorylates Jun
Jun => Ccnd1/Ccnd2/Ccnd3
Prkca/Prkcb/Prkcg -> Ptk2 (phosphorylation)
Ptk2 -> Pik3cb group; Grb2
Ptk2 phosphorylates Src, Rasgrf1 and Bcar1
Ptk2 -> Shc1 group; Pxn (phosphorylation)
Ptk2 ..> Capn2
Rasgrf1 -> Rhoa/110540728 [RHOA]
Rhoa/110540728 [RHOA] -> Diaph1; Rock1/Rock2; Pip5k1c/Pip5k1a/Pip5k1b
Rock1/Rock2 phosphorylates Myl2 group
Rock1/Rock2 -| Ppp1cc group (Ppp1cc, Ppp1cb, Ppp1ca, Ppp1r12a, Ppp1r12c) (phosphorylation)
Ppp1cc group -| Myl2 group (dephosphorylation)
Diaph1 ..> Actg1/Actb
Pip5k1c/Pip5k1a/Pip5k1b is linked to Vcl and Actg1/Actb via 1-Phosphatidyl-D-myo-inositol 4,5-bisphosphate
Src phosphorylates Arhgap35/Arhgap5
Arhgap35/Arhgap5 -| Rhoa/110540728 [RHOA]
Capn2 -| Tln2/Tln1
Bcar1 -> Crk/Crkl
Crk/Crkl -> Dock1; Rapgef1; Pxn
Rapgef1 -> Rap1a/Rap1b
Rap1a/Rap1b -> Mapk8/Mapk9/Mapk10; Braf
Braf phosphorylates Map2k1
Dock1 -> Rac1/Rac2/Rac3
Pten -| Ptk2 (dephosphorylation)
Pten -| Phosphatidylinositol-3,4,5-trisphosphate (dephosphorylation)
Phosphatidylinositol-3,4,5-trisphosphate -> Ilk; Pdpk1; Akt2/Akt1/Akt3
Cdc42 -> Pak1 group
Cdc42 -> Actg1/Actb; Rac1/Rac2/Rac3 (indirect effect)
Egf group (Egf, Pdgfa, Pdgfb, Vegfa, Vegfb, Pgf, Vegfd, Vegfc, Pdgfd, Pdgfc, Igf1, Hgf) -> Egfr group (Egfr, Pdgfra, Erbb2, Igf1r, Pdgfrb, Flt4, Kdr, Met)
Egfr group -> Shc1 group; Ptk2; Pik3cb group
Emp1 --- Egfr group

## Genes
Vegfd (110539385): vascular endothelial growth factor D isoform X3 [K05449]
Egfr (110539539): epidermal growth factor receptor [K04361; EC 2.7.10.1]
110539680: myosin regulatory light chain 12 [K12757]
110539681: myosin regulatory light chain 12 [K12757]
Col4a5 (110540164): LOW QUALITY PROTEIN: collagen alpha-5(IV) chain [K06237]
Pdgfd (110540260): platelet-derived growth factor D isoform X1 [K05450]
Pak5 (110540522): serine/threonine-protein kinase PAK 5 [K05736; EC 2.7.11.1]
110540728: transforming protein RhoA-like isoform X1 [K04513]
Parva (110541029): alpha-parvin [K06275]
Pak3 (110541384): serine/threonine-protein kinase PAK 3 isoform X1 [K05733; EC 2.7.11.1]
Itga10 (110541403): integrin alpha-10 [K06586]
Rock2 (110541556): rho-associated protein kinase 2 [K17388; EC 2.7.11.39]
Xiap (110542115): E3 ubiquitin-protein ligase XIAP [K04725; EC 2.3.2.27]
Vegfc (110542126): vascular endothelial growth factor C [K05449]
Ptk2 (110542391): focal adhesion kinase 1 isoform X4 [K05725; EC 2.7.10.2]
Pdgfc (110542507): platelet-derived growth factor C isoform X1 [K05450]
Elk1 (110543001): ETS domain-containing protein Elk-1 [K04375]
Cdc42 (110545010): cell division control protein 42 homolog isoform X2 [K04393]
Parvg (110545020): gamma-parvin isoform X1 [K06275]
Parvb (110545029): beta-parvin isoform X1 [K06275]
Ppp1cc (110545313): serine/threonine-protein phosphatase PP1-gamma catalytic subunit [K06269; EC 3.1.3.16]
Myl2 (110545344): myosin regulatory light chain 2, ventricular/cardiac muscle isoform [K10351]
Pxn (110545583): paxillin isoform X1 [K05760]
Vav1 (110545611): proto-oncogene vav isoform X1 [K05730]
Itgb3 (110545659): integrin beta-3 [K06493]
Braf (110545779): serine/threonine-protein kinase B-raf isoform X8 [K04365; EC 2.7.11.1]
Myl7 (110546082): myosin regulatory light chain 2, atrial isoform isoform X2 [K12754]
Lamc1 (110546189): laminin subunit gamma-1 [K05635]
Lamc2 (110546194): laminin subunit gamma-2 [K06246]
Col6a2 (110546347): collagen alpha-2(VI) chain isoform X1 [K06238]
Col6a1 (110546356): LOW QUALITY PROTEIN: collagen alpha-1(VI) chain [K06238]
Actn1 (110546596): alpha-actinin-1 isoform X1 [K05699]
Capn2 (110546658): calpain-2 catalytic subunit [K03853; EC 3.4.22.53]
Pdgfrb (110546695): platelet-derived growth factor receptor beta [K05089; EC 2.7.10.1]
Emp1 (110546900): epithelial membrane protein 1 [K26255]
Ccnd1 (110546940): G1/S-specific cyclin-D1 isoform X2 [K04503]
Pgf (110546968): placenta growth factor [K16859]
Sos1 (110547073): son of sevenless homolog 1 isoform X1 [K03099]
Mylk (110547228): myosin light chain kinase, smooth muscle isoform X1 [K00907; EC 2.7.11.18]
Igf1r (110547261): insulin-like growth factor 1 receptor isoform X1 [K05087; EC 2.7.10.1]
Pak1 (110547315): serine/threonine-protein kinase PAK 1 [K04409; EC 2.7.11.1]
Crk (110547367): adapter molecule crk isoform X1 [K04438]
Flt4 (110547372): vascular endothelial growth factor receptor 3 isoform X1 [K05097; EC 2.7.10.1]
Col4a4 (110547507): collagen alpha-4(IV) chain [K06237]
Col4a3 (110547508): collagen alpha-3(IV) chain [K06237]
Vav3 (110547752): guanine nucleotide exchange factor VAV3 isoform X1 [K05730]
Grb2 (110547825): growth factor receptor-bound protein 2 [K04364]
Itgb4 (110547925): integrin beta-4 isoform X3 [K06525]
Mapk3 (110547978): mitogen-activated protein kinase 3 [K04371; EC 2.7.11.24]
Myl11 (110548007): myosin regulatory light chain 11 [K12758]
Cav3 (110548321): caveolin-3 [K12959]
Pik3cb (110548394): phosphatidylinositol 4,5-bisphosphate 3-kinase catalytic subunit beta isoform isoform X1 [K00922; EC 2.7.1.153]
Rac2 (110548466): ras-related C3 botulinum toxin substrate 2 [K07860]
Pip5k1c (110548510): phosphatidylinositol 4-phosphate 5-kinase type-1 gamma isoform X1 [K00889; EC 2.7.1.68]
Vwf (110548579): von Willebrand factor [K03900]
Ccnd2 (110548628): G1/S-specific cyclin-D2 [K10151]
Actg1 (110548804): actin, cytoplasmic 2 [K05692]
Rac3 (110548820): ras-related C3 botulinum toxin substrate 3 [K07861]
Col4a2 (110548883): collagen alpha-2(IV) chain [K06237]
Col4a1 (110548884): collagen alpha-1(IV) chain [K06237]
Pik3r2 (110549145): phosphatidylinositol 3-kinase regulatory subunit beta [K02649]
Comp (110549169): cartilage oligomeric matrix protein [K04659]
Tln2 (110549282): talin-2 isoform X1 [K06271]
Rasgrf1 (110549494): ras-specific guanine nucleotide-releasing factor 1 isoform X1 [K04349]
Rap1a (110549551): ras-related protein Rap-1A [K04353]
Itgb6 (110549884): integrin beta-6 [K06589]
Col9a2 (110549942): collagen alpha-2(IX) chain isoform X1 [K08131]
Mylk2 (110550095): myosin light chain kinase 2, skeletal/cardiac muscle [K00907; EC 2.7.11.18]
Vtn (110550131): vitronectin isoform X2 [K06251]
110550148: myosin regulatory light chain 12 [K12757]
Col6a5 (110550171): collagen alpha-5(VI) chain [K06238]
Col6a6 (110550186): collagen alpha-6(VI) chain [K06238]
110550189: collagen type VI alpha [K06238]
Ccnd3 (110550225): G1/S-specific cyclin-D3 [K10152]
Vegfa (110550366): vascular endothelial growth factor A, long form isoform X3 [K05448]
Itgb5 (110550406): integrin beta-5 isoform X1 [K06588]
Itga11 (110550539): integrin alpha-11 [K06587]
Pak6 (110550597): serine/threonine-protein kinase PAK 6 [K05735; EC 2.7.11.1]
Pdgfa (110550699): platelet-derived growth factor subunit A isoform X3 [K04359]
Raf1 (110550814): RAF proto-oncogene serine/threonine-protein kinase isoform X2 [K04366; EC 2.7.11.1]
Shc4 (110550937): SHC-transforming protein 4 [K17449]
Itga3 (110551197): integrin alpha-3 isoform X2 [K06482]
Col1a1 (110551201): collagen alpha-1(I) chain [K06236]
Shc2 (110551355): SHC-transforming protein 2 isoform X4 [K17447]
Vasp (110551519): vasodilator-stimulated phosphoprotein isoform X1 [K06274]
Shc1 (110551574): SHC-transforming protein 1 isoform X1 [K06279]
Vegfb (110551598): vascular endothelial growth factor B isoform X1 [K16858]
Bad (110551603): bcl2-associated agonist of cell death isoform X1 [K02158]
Itga2b (110551893): integrin alpha-IIb isoform X1 [K06476]
Vcl (110551998): vinculin isoform X1 [K05700]
Chad (110552062): chondroadherin [K06248]
Rapgef1 (110552091): rap guanine nucleotide exchange factor 1 isoform X22 [K06277]
Itga4 (110552201): integrin alpha-4 [K06483]
Mapk8 (110552285): mitogen-activated protein kinase 8 isoform X1 [K04440; EC 2.7.11.24]
Lama1 (110552295): laminin subunit alpha-1 [K05637]
Itgb7 (110552301): integrin beta-7 [K06590]
Actn4 (110552530): alpha-actinin-4 isoform X1 [K05699]
Pak4 (110552542): serine/threonine-protein kinase PAK 4 [K05734; EC 2.7.11.1]
Thbs2 (110552573): thrombospondin-2 [K04659]
Cav1 (110552608): caveolin-1 isoform X1 [K06278]
Cav2 (110552609): caveolin-2 [K12958]
Dock1 (110552822): dedicator of cytokinesis protein 1 isoform X1 [K13708]
Mylk3 (110552995): myosin light chain kinase 3 isoform X1 [K00907; EC 2.7.11.18]
Pdpk1 (110553013): 3-phosphoinositide-dependent protein kinase 1 [K06276; EC 2.7.11.1]
Egf (110553196): pro-epidermal growth factor [K04357]
Pak2 (110553293): serine/threonine-protein kinase PAK 2 [K04410; EC 2.7.11.1]
Lama3 (110553478): laminin subunit alpha-3 isoform X1 [K06240]
Col9a3 (110553533): collagen alpha-3(IX) chain [K08131]
Pik3r1 (110553683): phosphatidylinositol 3-kinase regulatory subunit alpha isoform X1 [K02649]
Birc3 (110553751): baculoviral IAP repeat-containing protein 3 isoform X1 [K16060]
Birc2 (110553757): baculoviral IAP repeat-containing protein 2 isoform X4 [K16060]
Mapk1 (110553796): mitogen-activated protein kinase 1 isoform X2 [K04371; EC 2.7.11.24]
Hras (110553931): GTPase HRas isoform X1 [K02833]
Lama5 (110554009): laminin subunit alpha-5 [K06240]
Tnr (110554354): tenascin-R isoform X2 [K06252]
Ppp1cb (110554524): serine/threonine-protein phosphatase PP1-beta catalytic subunit [K06269; EC 3.1.3.16]
Flnb (110554614): filamin-B isoform X1 [K27392]
Bcar1 (110554744): breast cancer anti-estrogen resistance protein 1 isoform X4 [K05726]
Reln (110554808): reelin isoform X1 [K06249; EC 3.4.21.-]
Itgb1 (110554841): integrin beta-1 isoform X2 [K05719]
Emp2 (110555275): epithelial membrane protein 2 [K26256]
Prkca (110555335): protein kinase C alpha type [K02677; EC 2.7.11.13]
Gsk3b (110555390): glycogen synthase kinase-3 beta isoform X4 [K03083; EC 2.7.11.26]
Col9a1 (110555733): collagen alpha-1(IX) chain [K08131]
Prkcg (110556016): protein kinase C gamma type [K19663; EC 2.7.11.13]
Pik3ca (110556252): phosphatidylinositol 4,5-bisphosphate 3-kinase catalytic subunit alpha isoform [K00922; EC 2.7.1.153]
Akt2 (110556719): RAC-beta serine/threonine-protein kinase isoform X1 [K04456; EC 2.7.11.1]
Col1a2 (110556868): collagen alpha-2(I) chain [K06236]
Thbs3 (110556884): thrombospondin-3 isoform X2 [K04659]
Sos2 (110556913): son of sevenless homolog 2 isoform X1 [K03099]
Myl9 (110556939): myosin regulatory light polypeptide 9 [K12755]
Kdr (110556944): vascular endothelial growth factor receptor 2 [K05098; EC 2.7.10.1]
Diaph1 (110557092): protein diaphanous homolog 1 isoform X1 [K05740]
Myl10 (110557238): myosin regulatory light chain 10 isoform X2 [K12756]
Fn1 (110557288): fibronectin isoform X1 [K05717]
Mapk9 (110557386): mitogen-activated protein kinase 9 isoform X1 [K04440; EC 2.7.11.24]
Rac1 (110557417): ras-related C3 botulinum toxin substrate 1 isoform X1 [K04392]
Vav2 (110557506): guanine nucleotide exchange factor VAV2 isoform X1 [K05730]
Itga5 (110557599): integrin alpha-5 isoform X1 [K06484]
Itga9 (110557688): integrin alpha-9 [K06585]
Bcl2 (110557800): apoptosis regulator Bcl-2 [K02161]
Pdgfb (110557819): platelet-derived growth factor subunit B isoform X1 [K17386]
Pdgfra (110558105): platelet-derived growth factor receptor alpha [K04363; EC 2.7.10.1]
Actb (110558188): actin, cytoplasmic 1 [K05692]
Ppp1r12a (110558205): protein phosphatase 1 regulatory subunit 12A isoform X1 [K06270]
Zyx (110558416): zyxin isoform X1 [K06273]
Mylk4 (110558635): myosin light chain kinase family member 4 [K00907; EC 2.7.11.18]
Met (110558703): hepatocyte growth factor receptor [K05099; EC 2.7.10.1]
Akt1 (110558966): RAC-alpha serine/threonine-protein kinase [K04456; EC 2.7.11.1]
Itgb8 (110558972): integrin beta-8 isoform X1 [K06591]
Lamb1 (110558987): laminin subunit beta-1 [K05636]
Map2k1 (110559000): dual specificity mitogen-activated protein kinase kinase 1 [K04368; EC 2.7.12.2]
Shc3 (110559069): SHC-transforming protein 3 [K17448]
Itgav (110559159): integrin alpha-V [K06487]
Crkl (110559213): crk-like protein [K04438]
Lama2 (110559223): laminin subunit alpha-2 [K05637]
Lamc3 (110559252): laminin subunit gamma-3 isoform X1 [K06247]
Ilk (110559582): integrin-linked protein kinase isoform X1 [K06272; EC 2.7.11.1]
Prkcb (110559612): protein kinase C beta type isoform X1 [K19662; EC 2.7.11.13]
Jun (110559727): transcription factor Jun [K04448]
Lamb3 (110559812): laminin subunit beta-3 isoform X3 [K06244]
Col2a1 (110560093): collagen alpha-1(II) chain isoform X1 [K19719]
Tnxb (110560104): tenascin-X isoform X1 [K06252]
Ppp1ca (110560352): serine/threonine-protein phosphatase PP1-alpha catalytic subunit [K06269; EC 3.1.3.16]
Pip5k1a (110560780): phosphatidylinositol 4-phosphate 5-kinase type-1 alpha isoform X3 [K00889; EC 2.7.1.68]
Fyn (110561016): tyrosine-protein kinase Fyn isoform X3 [K05703; EC 2.7.10.2]
Ppp1r12c (110561072): protein phosphatase 1 regulatory subunit 12C isoform X1 [K17457]
Itga2 (110561085): integrin alpha-2 [K06481]
Col6a3 (110561134): collagen alpha-3(VI) chain isoform X1 [K06238]
Pten (110561175): phosphatidylinositol 3,4,5-trisphosphate 3-phosphatase and dual-specificity protein phosphatase PTEN [K01110; EC 3.1.3.16, 3.1.3.48, 3.1.3.67]
Pip5k1b (110561260): phosphatidylinositol 4-phosphate 5-kinase type-1 beta [K00889; EC 2.7.1.68]
Thbs4 (110561302): thrombospondin-4 [K04659]
Arhgap35 (110561313): rho GTPase-activating protein 35 [K05732]
Itga8 (110561393): integrin alpha-8 isoform X1 [K06584]
Igf1 (110561622): insulin-like growth factor I isoform X5 [K05459]
Ctnnb1 (110561755): catenin beta-1 [K02105]
Tln1 (110561879): talin-1 isoform X2 [K06271]
Rap1b (110562151): ras-related protein Rap-1b [K07836]
Flna (110562530): filamin-A isoform X1 [K04437]
Spp1 (110562821): osteopontin [K06250]
Ibsp (110562822): bone sialoprotein 2 [K06253]
Mapk10 (110562875): mitogen-activated protein kinase 10 isoform X1 [K04440; EC 2.7.11.24]
Erbb2 (110562952): receptor tyrosine-protein kinase erbB-2 [K05083; EC 2.7.10.1]
Itga7 (110563160): integrin alpha-7 isoform X1 [K06583]
Itga6 (110563280): integrin alpha-6 isoform X3 [K06485]
Tnn (110563345): tenascin-N [K06252]
Tnc (110563491): tenascin isoform X1 [K06252]
Pik3r3 (110563512): phosphatidylinositol 3-kinase regulatory subunit gamma isoform X1 [K02649]
Thbs1 (110564049): thrombospondin-1 isoform X1 [K16857]
Rock1 (110564211): rho-associated protein kinase 1 isoform X1 [K04514; EC 2.7.11.39]
Akt3 (110564898): RAC-gamma serine/threonine-protein kinase isoform X1 [K04456; EC 2.7.11.1]
Lama4 (110564967): laminin subunit alpha-4 [K06241]
Pik3cd (110565112): phosphatidylinositol 4,5-bisphosphate 3-kinase catalytic subunit delta isoform isoform X1 [K00922; EC 2.7.1.153]
Rhoa (110565123): transforming protein RhoA isoform X2 [K04513]
Lamb2 (110565216): laminin subunit beta-2 [K06243]
Hgf (110565312): hepatocyte growth factor isoform X1 [K05460]
Itga1 (110565673): integrin alpha-1 isoform X1 [K06480]
Src (110566227): proto-oncogene tyrosine-protein kinase Src isoform X2 [K05704; EC 2.7.10.2]
Arhgap5 (110566833): rho GTPase-activating protein 5 isoform X1 [K13709]

## Compounds on the reference map, across all species
1-Phosphatidyl-D-myo-inositol 4,5-bisphosphate; Phosphatidylinositol-3,4,5-trisphosphate

## Related pathways
MAPK signaling pathway; Cytokine-cytokine receptor interaction; Phosphatidylinositol signaling system; Cell cycle; PI3K-Akt signaling pathway; Wnt signaling pathway; ECM-receptor interaction; Regulation of actin cytoskeleton
